Gluconeogenesis in Pseudonocardia oroxyli

Class: Carbohydrate biosynthesis. Proteins placed by automatic annotation (unreviewed entries).

Member: phosphoenolpyruvate carboxykinase (GTP) (EC 4.1.1.32). Genes: pckG (SAMN05216377_10592, A0A1G7LJH3)
  oxaloacetate + GTP = phosphoenolpyruvate + GDP + CO2 [RHEA:10388]
Member: fructose-bisphosphatase (EC 3.1.3.11). Genes: SAMN05216377_10840 (A0A1G7QD39)
  beta-D-fructose 1,6-bisphosphate + H2O = beta-D-fructose 6-phosphate + phosphate [RHEA:11064]
Member: pyruvate, water dikinase (EC 2.7.9.2). Genes: SAMN05216377_12354 (A0A1G8CUT2)
  pyruvate + ATP + H2O = phosphoenolpyruvate + AMP + phosphate + 2 H(+) [RHEA:11364]
Member: glucose-6-phosphate isomerase (EC 5.3.1.9). Genes: pgi (SAMN05216377_11954, A0A1G7ZV07)
  alpha-D-glucose 6-phosphate = beta-D-fructose 6-phosphate [RHEA:11816]
Member: triose-phosphate isomerase (EC 5.3.1.1). Genes: tpiA (SAMN05216377_103161, A0A1G7HZ25)
  D-glyceraldehyde 3-phosphate = dihydroxyacetone phosphate [RHEA:18585]
Member: pyruvate carboxylase (EC 6.4.1.1). Genes: SAMN05216377_104371 (A0A1G7KK94)
  hydrogencarbonate + pyruvate + ATP = oxaloacetate + ADP + phosphate + H(+) [RHEA:20844]
